Novobiocin biosynthesis - Hymenobacter jejuensis
KEGG pathway hyj00401
Organism: Hymenobacter jejuensis (Prokaryotes > Bacteria > Bacteroidota > Hymenobacter)
Derived from the reference map by orthology, which does not show that the pathway is active here.
Class: Metabolism > Biosynthesis of other secondary metabolites

Reactions:
L-Tyrosine <=> 3-(4-Hydroxyphenyl)pyruvate. L-Tyrosine + 2-Oxoglutarate <=> 3-(4-Hydroxyphenyl)pyruvate + L-Glutamate (R00734, EC 2.6.1.1, 2.6.1.9). Catalysed by aspartate aminotransferase: FHG12_05060, FHG12_03125, FHG12_17595, FHG12_15225; histidinol-phosphate aminotransferase: hisC (FHG12_18635).
Prephenate => 3-(4-Hydroxyphenyl)pyruvate. Prephenate + NAD+ <=> 3-(4-Hydroxyphenyl)pyruvate + CO2 + NADH + H+ (R01728, EC 1.3.1.12). Catalysed by prephenate dehydrogenase: FHG12_08335.
